(S)-allantoin degradation in Neobacillus massiliamazoniensis

Class: Nitrogen metabolism. Proteins placed by automatic annotation (unreviewed entries).

Sub-pathway: allantoate from (S)-allantoin
Step 1 of 1: allantoinase (EC 3.5.2.5). Genes: allB (BN000_05095, A0A0U1P497)
  (S)-allantoin + H2O = allantoate + H(+) [RHEA:17029]
